Organism: Micromonospora inyonensis. Proteins placed by automatic annotation (unreviewed entries).

Sub-pathway: IMP from hypoxanthine
Step 1 of 1: hypoxanthine phosphoribosyltransferase (EC 2.4.2.8). Genes: GA0074694_0932 (A0A1C6RCE5)
  GMP + diphosphate = guanine + 5-phospho-alpha-D-ribose 1-diphosphate [RHEA:25424]
  IMP + diphosphate = hypoxanthine + 5-phospho-alpha-D-ribose 1-diphosphate [RHEA:17973]

Pathway: IMP biosynthesis via salvage pathway (purine metabolism) in Micromonospora inyonensis.
